Cell Envelope Biosynthesis in Psychroserpens mesophilus JCM 13413
Subsystem of EMBL GEMs Psychroserpens mesophilus JCM 13413, a genome-scale metabolic model of Psychroserpens mesophilus JCM 13413. It holds 119 reactions and 39 genes.
The model file names no subsystems; reactions are grouped by the subsystem or pathway that their identifiers have in BiGG, VMH, KEGG or MetaCyc, so a group may be only a fragment of its pathway.

1. 3-oxoacyl-[acyl-carrier-protein] reductase (n-C4:0), EC 1.1.1.100
   Acetoacetyl-ACP + H+ + NADPH <=> (3R)-3-Hydroxyacyl-[acyl-carrier protein] + NADP+  (cytosol)
   Genes: WP_040249081.1 or WP_040249734.1 or WP_040253811.1

2. 3-hydroxyacyl-[acyl-carrier-protein] dehydratase (n-C4:0), EC 4.2.1.58
   (3R)-3-Hydroxyacyl-[acyl-carrier protein] => But-2-enoyl-[acyl-carrier protein] + H2O  (cytosol)
   Genes: WP_040252713.1

3. Enoyl-[acyl-carrier-protein] reductase (NADH) (n-C4:0), EC 2.3.1.-
   But-2-enoyl-[acyl-carrier protein] + H+ + NADH => Butyryl-ACP (n-C4:0ACP) + NAD+  (cytosol)
   Genes: WP_040251296.1 or WP_040253720.1

4. 3-oxoacyl-[acyl-carrier-protein] synthase (n-C6:0), EC 2.3.1.86
   Butyryl-ACP (n-C4:0ACP) + H+ + Malonyl-[acyl-carrier protein] => 3-Oxohexanoyl-[acyl-carrier protein] + Acyl carrier protein + CO2  (cytosol)
   Genes: WP_040251711.1 or WP_040252663.1 or WP_040252712.1 or WP_040253335.1

5. 3-oxoacyl-[acyl-carrier-protein] reductase (n-C6:0), EC 2.3.1.86
   3-Oxohexanoyl-[acyl-carrier protein] + H+ + NADPH <=> (R)-3-Hydroxyhexanoyl-[acyl-carrier protein] + NADP+  (cytosol)
   Genes: WP_040249081.1 or WP_040249734.1 or WP_040253811.1

6. 3-hydroxyacyl-[acyl-carrier-protein] dehydratase (n-C6:0), EC 4.2.1.59
   (R)-3-Hydroxyhexanoyl-[acyl-carrier protein] => H2O + Trans-Hex-2-enoyl-[acyl-carrier protein]  (cytosol)
   Genes: WP_040252713.1

7. Enoyl-[acyl-carrier-protein] reductase (NADH) (n-C6:0), EC 2.3.1.-
   H+ + NADH + Trans-Hex-2-enoyl-[acyl-carrier protein] => Hexanoyl-ACP (n-C6:0ACP) + NAD+  (cytosol)
   Genes: WP_040251296.1 or WP_040253720.1

8. 3-oxoacyl-[acyl-carrier-protein] synthase (n-C8:0), EC 2.3.1.86
   H+ + Hexanoyl-ACP (n-C6:0ACP) + Malonyl-[acyl-carrier protein] => 3-Oxooctanoyl-[acyl-carrier protein] + Acyl carrier protein + CO2  (cytosol)
   Genes: WP_040251711.1 or WP_040252663.1 or WP_040252712.1 or WP_040253335.1

9. 3-oxoacyl-[acyl-carrier-protein] reductase (n-C8:0), EC 2.3.1.86
   3-Oxooctanoyl-[acyl-carrier protein] + H+ + NADPH <=> (R)-3-Hydroxyoctanoyl-[acyl-carrier protein] + NADP+  (cytosol)
   Genes: WP_040249081.1 or WP_040249734.1 or WP_040253811.1

10. 3-hydroxyacyl-[acyl-carrier-protein] dehydratase (n-C8:0), EC 4.2.1.59
   (R)-3-Hydroxyoctanoyl-[acyl-carrier protein] => H2O + Trans-Oct-2-enoyl-[acyl-carrier protein]  (cytosol)
   Genes: WP_040252713.1

11. Enoyl-[acyl-carrier-protein] reductase (NADH) (n-C8:0), EC 2.3.1.-
   H+ + NADH + Trans-Oct-2-enoyl-[acyl-carrier protein] => NAD+ + Octanoyl-ACP (n-C8:0ACP)  (cytosol)
   Genes: WP_040251296.1 or WP_040253720.1

12. 3-oxoacyl-[acyl-carrier-protein] synthase (n-C10:0), EC 2.3.1.86
   H+ + Malonyl-[acyl-carrier protein] + Octanoyl-ACP (n-C8:0ACP) => 3-Oxodecanoyl-[acyl-carrier protein] + Acyl carrier protein + CO2  (cytosol)
   Genes: WP_040251711.1 or WP_040252663.1 or WP_040252712.1 or WP_040253335.1

13. 3-oxoacyl-[acyl-carrier-protein] reductase (n-C10:0), EC 2.3.1.86
   3-Oxodecanoyl-[acyl-carrier protein] + H+ + NADPH <=> (R)-3-Hydroxydecanoyl-[acyl-carrier protein] + NADP+  (cytosol)
   Genes: WP_040249081.1 or WP_040249734.1 or WP_040253811.1

14. 3-hydroxyacyl-[acyl-carrier-protein] dehydratase (n-C10:0), EC 4.2.1.59
   (R)-3-Hydroxydecanoyl-[acyl-carrier protein] => H2O + Trans-Dec-2-enoyl-[acyl-carrier protein]  (cytosol)
   Genes: WP_040252713.1

15. Enoyl-[acyl-carrier-protein] reductase (NADH) (n-C10:0), EC 2.3.1.-
   H+ + NADH + Trans-Dec-2-enoyl-[acyl-carrier protein] => Decanoyl-ACP (n-C10:0ACP) + NAD+  (cytosol)
   Genes: WP_040251296.1 or WP_040253720.1

16. 3-oxoacyl-[acyl-carrier-protein] synthase (n-C12:0), EC 2.3.1.86
   Decanoyl-ACP (n-C10:0ACP) + H+ + Malonyl-[acyl-carrier protein] => 3-Oxododecanoyl-[acyl-carrier protein] + Acyl carrier protein + CO2  (cytosol)
   Genes: WP_040251711.1 or WP_040252663.1 or WP_040252712.1 or WP_040253335.1

17. 3-oxoacyl-[acyl-carrier-protein] reductase (n-C12:0), EC 2.3.1.86
   3-Oxododecanoyl-[acyl-carrier protein] + H+ + NADPH <=> (R)-3-Hydroxydodecanoyl-[acyl-carrier protein] + NADP+  (cytosol)
   Genes: WP_040249081.1 or WP_040249734.1 or WP_040253811.1

18. 3-hydroxyacyl-[acyl-carrier-protein] dehydratase (n-C12:0), EC 4.2.1.59
   (R)-3-Hydroxydodecanoyl-[acyl-carrier protein] => H2O + Trans-Dodec-2-enoyl-[acyl-carrier protein]  (cytosol)
   Genes: WP_040252713.1

19. Enoyl-[acyl-carrier-protein] reductase (NADH) (n-C12:0), EC 2.3.1.-
   H+ + NADH + Trans-Dodec-2-enoyl-[acyl-carrier protein] => Dodecanoyl-ACP (n-C12:0ACP) + NAD+  (cytosol)
   Genes: WP_040251296.1 or WP_040253720.1

20. 3-oxoacyl-[acyl-carrier-protein] synthase (n-C14:0), EC 2.3.1.86
   Dodecanoyl-ACP (n-C12:0ACP) + H+ + Malonyl-[acyl-carrier protein] => 3-Oxotetradecanoyl-[acyl-carrier protein] + Acyl carrier protein + CO2  (cytosol)
   Genes: WP_040251711.1 or WP_040252663.1 or WP_040252712.1 or WP_040253335.1

21. 3-oxoacyl-[acyl-carrier-protein] reductase (n-C14:0), EC 2.3.1.86
   3-Oxotetradecanoyl-[acyl-carrier protein] + H+ + NADPH <=> (R)-3-Hydroxytetradecanoyl-[acyl-carrier protein] + NADP+  (cytosol)
   Genes: WP_040249081.1 or WP_040249734.1 or WP_040253811.1

22. 3-hydroxyacyl-[acyl-carrier-protein] dehydratase (n-C14:0), EC 4.2.1.59
   (R)-3-Hydroxytetradecanoyl-[acyl-carrier protein] => H2O + Trans-Tetradec-2-enoyl-[acyl-carrier protein]  (cytosol)
   Genes: WP_040252713.1

23. Enoyl-[acyl-carrier-protein] reductase (NADH) (n-C14:0), EC 2.3.1.-
   H+ + NADH + Trans-Tetradec-2-enoyl-[acyl-carrier protein] => Myristoyl-ACP (n-C14:0ACP) + NAD+  (cytosol)
   Genes: WP_040251296.1 or WP_040253720.1

24. 3-oxoacyl-[acyl-carrier-protein] synthase (n-C16:0), EC 2.3.1.86
   H+ + Malonyl-[acyl-carrier protein] + Myristoyl-ACP (n-C14:0ACP) => 3-Oxohexadecanoyl-[acyl-carrier protein] + Acyl carrier protein + CO2  (cytosol)
   Genes: WP_040251711.1 or WP_040252663.1 or WP_040252712.1 or WP_040253335.1

25. 3-oxoacyl-[acyl-carrier-protein] reductase (n-C16:0), EC 2.3.1.86
   3-Oxohexadecanoyl-[acyl-carrier protein] + H+ + NADPH <=> R-3-hydroxypalmitoyl-[acyl-carrier protein] + NADP+  (cytosol)
   Genes: WP_040249081.1 or WP_040249734.1 or WP_040253811.1

26. 3-hydroxyacyl-[acyl-carrier-protein] dehydratase (n-C16:0), EC 4.2.1.59
   R-3-hydroxypalmitoyl-[acyl-carrier protein] => H2O + Trans-Hexadec-2-enoyl-[acyl-carrier protein]  (cytosol)
   Genes: WP_040252713.1

27. Enoyl-[acyl-carrier-protein] reductase (NADH) (n-C16:0), EC 1.3.1.9
   H+ + NADH + Trans-Hexadec-2-enoyl-[acyl-carrier protein] => NAD+ + Palmitoyl-ACP (n-C16:0ACP)  (cytosol)
   Genes: WP_040251296.1 or WP_040253720.1

28. 3-oxoacyl-[acyl-carrier-protein] synthase (n-C18:0), EC 2.3.1.41
   H+ + Malonyl-[acyl-carrier protein] + Palmitoyl-ACP (n-C16:0ACP) => 3-Oxooctadecanoyl-[acyl-carrier protein] + Acyl carrier protein + CO2  (cytosol)
   Genes: WP_040251711.1 or WP_040252663.1 or WP_040252712.1 or WP_040253335.1

29. 3-oxoacyl-[acyl-carrier-protein] reductase (n-C18:0), EC 1.1.1.100
   3-Oxooctadecanoyl-[acyl-carrier protein] + H+ + NADPH <=> (R)-3-Hydroxyoctadecanoyl-[acyl-carrier protein] + NADP+  (cytosol)
   Genes: WP_040249081.1 or WP_040249734.1 or WP_040253811.1

30. 3-hydroxyacyl-[acyl-carrier-protein] dehydratase (n-C18:0), EC 4.2.1.61
   (R)-3-Hydroxyoctadecanoyl-[acyl-carrier protein] => H2O + Trans-octadec-2-enoyl-[acyl-carrier protein]  (cytosol)
   Genes: WP_040252713.1

31. Enoyl-[acyl-carrier-protein] reductase (NADH) (n-C18:0), EC 1.3.1.9
   H+ + NADH + Trans-octadec-2-enoyl-[acyl-carrier protein] => NAD+ + Octadecanoyl-ACP (n-C18:0ACP)  (cytosol)
   Genes: WP_040251296.1 or WP_040253720.1

32. Enoyl-[acyl-carrier-protein] reductase (NADPH) (n-C18:0), EC 1.3.1.10
   H+ + NADPH + Trans-octadec-2-enoyl-[acyl-carrier protein] => NADP+ + Octadecanoyl-ACP (n-C18:0ACP)  (cytosol)
   Genes: WP_040253720.1

33. Acyl-[acyl-carrier-protein] synthetase (n-C14:0), EC 6.2.1.20
   Acyl carrier protein + ATP + Tetradecanoate (n-C14:0) => AMP + Myristoyl-ACP (n-C14:0ACP) + Diphosphate  (cytosol)

34. Fatty-acyl-ACP hydrolase, EC 3.1.2.14
   H2O + Myristoyl-ACP (n-C14:0ACP) => Acyl carrier protein + H+ + Tetradecanoate (n-C14:0)  (cytosol)
   Genes: WP_040249576.1

35. Acyl-[acyl-carrier-protein] synthetase  (n-C14:1), EC 6.2.1.20
   Acyl carrier protein + ATP + Tetradecenoate (n-C14:1) => AMP + Diphosphate + Cis-tetradec-7-enoyl-[acyl-carrier protein] (n-C14:1)  (cytosol)

36. 3-oxoacyl-[acyl-carrier-protein] synthase (n-C16:1), EC 2.3.1.41
   H+ + Malonyl-[acyl-carrier protein] + Cis-tetradec-7-enoyl-[acyl-carrier protein] (n-C14:1) => 3-oxo-cis-palm-9-eoyl-[acyl-carrier protein] + Acyl carrier protein + CO2  (cytosol)
   Genes: WP_040251711.1 or WP_040252663.1 or WP_040252712.1 or WP_040253335.1

37. 3-oxoacyl-[acyl-carrier-protein] reductase (n-C16:1), EC 1.1.1.100
   3-oxo-cis-palm-9-eoyl-[acyl-carrier protein] + H+ + NADPH => (R)-3-hydroxy-cis-palm-9-eoyl-[acyl-carrier protein] + NADP+  (cytosol)
   Genes: WP_040249081.1 or WP_040249734.1 or WP_040253811.1

38. 3-hydroxyacyl-[acyl-carrier-protein] dehydratase (n-C16:1), EC 4.2.1.61
   (R)-3-hydroxy-cis-palm-9-eoyl-[acyl-carrier protein] => H2O + Trans-3-cis-9-palmitoleoyl-[acyl-carrier protein]  (cytosol)
   Genes: WP_040252713.1

39. Enoyl-[acyl-carrier-protein] reductase (NADH) (n-C16:1), EC 1.3.1.9
   H+ + NADH + Trans-3-cis-9-palmitoleoyl-[acyl-carrier protein] => Cis-hexadec-9-enoyl-[acyl-carrier protein] (n-C16:1) + NAD+  (cytosol)
   Genes: WP_040251296.1 or WP_040253720.1

40. 3-oxoacyl-[acyl-carrier-protein] synthase (n-C18:1), EC 2.3.1.179
   H+ + Cis-hexadec-9-enoyl-[acyl-carrier protein] (n-C16:1) + Malonyl-[acyl-carrier protein] => 3-oxo-cis-vacc-11-enoyl-[acyl-carrier protein] + Acyl carrier protein + CO2  (cytosol)
   Genes: WP_040251711.1 or WP_040252663.1 or WP_040252712.1 or WP_040253335.1

41. 3-oxoacyl-[acyl-carrier-protein] reductase (n-C18:1), EC 1.1.1.100
   3-oxo-cis-vacc-11-enoyl-[acyl-carrier protein] + H+ + NADPH => (R)-3-hydroxy-cis-vacc-11-enoyl-[acyl-carrier protein] + NADP+  (cytosol)
   Genes: WP_040249081.1 or WP_040249734.1 or WP_040253811.1

42. 3-hydroxyacyl-[acyl-carrier-protein] dehydratase (n-C18:1), EC 4.2.1.61
   (R)-3-hydroxy-cis-vacc-11-enoyl-[acyl-carrier protein] => H2O + Trans-3-cis-11-vacceoyl-[acyl-carrier protein]  (cytosol)
   Genes: WP_040252713.1

43. Enoyl-[acyl-carrier-protein] reductase (NADH) (n-C18:1), EC 1.3.1.9
   H+ + NADH + Trans-3-cis-11-vacceoyl-[acyl-carrier protein] => NAD+ + Cis-octadec-11-enoyl-[acyl-carrier protein] (n-C18:1)  (cytosol)
   Genes: WP_040251296.1 or WP_040253720.1

44. Enoyl-[acyl-carrier-protein] reductase (NADPH) (n-C18:1), EC 1.3.1.10
   H+ + NADPH + Trans-3-cis-11-vacceoyl-[acyl-carrier protein] => NADP+ + Cis-octadec-11-enoyl-[acyl-carrier protein] (n-C18:1)  (cytosol)
   Genes: WP_040253720.1

45. Acyl-[acyl-carrier-protein] synthetase  (n-C16:1)
   Acyl carrier protein + ATP + Hexadecenoate (n-C16:1) => AMP + Cis-hexadec-9-enoyl-[acyl-carrier protein] (n-C16:1) + Diphosphate  (cytosol)

46. Fatty-acyl-ACP hydrolase, EC 3.1.2.14
   H2O + Cis-hexadec-9-enoyl-[acyl-carrier protein] (n-C16:1) => Acyl carrier protein + H+ + Hexadecenoate (n-C16:1)  (cytosol)
   Genes: WP_040249576.1

47. Acyl-[acyl-carrier-protein] synthetase  (n-C18:1)
   Acyl carrier protein + ATP + Octadecenoate (n-C18:1) => AMP + Cis-octadec-11-enoyl-[acyl-carrier protein] (n-C18:1) + Diphosphate  (cytosol)

48. Acyl-[acyl-carrier-protein] synthetase  (n-C18:0), EC 6.2.1.20
   Acyl carrier protein + ATP + Octadecanoate (n-C18:0) => AMP + Octadecanoyl-ACP (n-C18:0ACP) + Diphosphate  (cytosol)

49. Acyl-[acyl-carrier-protein] synthetase  (n-C12:0), EC 6.2.1.
   Acyl carrier protein + ATP + Dodecanoate (n-C12:0) => AMP + Dodecanoyl-ACP (n-C12:0ACP) + Diphosphate  (cytosol)

50. Fatty-acyl-ACP hydrolase, EC 3.1.2.21
   Dodecanoyl-ACP (n-C12:0ACP) + H2O => Acyl carrier protein + Dodecanoate (n-C12:0) + H+  (cytosol)
   Genes: WP_040249576.1

51. Acyl-[acyl-carrier-protein] synthetase  (n-C10:0), EC 6.2.1.20
   Acyl carrier protein + ATP + Decanoate (n-C10:0) => AMP + Decanoyl-ACP (n-C10:0ACP) + Diphosphate  (cytosol)

52. Fatty-acyl-ACP hydrolase, EC 3.1.2.21
   Decanoyl-ACP (n-C10:0ACP) + H2O => Acyl carrier protein + Decanoate (n-C10:0) + H+  (cytosol)
   Genes: WP_040249576.1

53. Acyl-[acyl-carrier-protein] synthetase  (n-C8:0), EC 6.2.1.
   Acyl carrier protein + ATP + Octanoate (n-C8:0) => AMP + Octanoyl-ACP (n-C8:0ACP) + Diphosphate  (cytosol)

54. Fatty-acyl-ACP hydrolase, EC 3.1.2.21
   H2O + Octanoyl-ACP (n-C8:0ACP) => Acyl carrier protein + H+ + Octanoate (n-C8:0)  (cytosol)
   Genes: WP_040249576.1

55. Enoyl-[acyl-carrier-protein] reductase (NADPH) (n-C16:1), EC 1.3.1.10
   H+ + NADPH + Trans-3-cis-9-palmitoleoyl-[acyl-carrier protein] => Cis-hexadec-9-enoyl-[acyl-carrier protein] (n-C16:1) + NADP+  (cytosol)
   Genes: WP_040253720.1

56. Fatty-acyl-ACP hydrolase, EC 3.1.2.14
   H2O + Cis-tetradec-7-enoyl-[acyl-carrier protein] (n-C14:1) => Acyl carrier protein + H+ + Tetradecenoate (n-C14:1)  (cytosol)
   Genes: WP_040249576.1

57. Fatty-acyl-ACP hydrolase, EC 3.1.2.14
   H2O + Palmitoyl-ACP (n-C16:0ACP) => Acyl carrier protein + H+ + Hexadecanoate (n-C16:0)  (cytosol)
   Genes: WP_040249576.1

58. Enoyl-[acyl-carrier-protein] reductase (NADPH) (n-C16:0), EC 1.3.1.10
   H+ + NADPH + Trans-Hexadec-2-enoyl-[acyl-carrier protein] => NADP+ + Palmitoyl-ACP (n-C16:0ACP)  (cytosol)
   Genes: WP_040253720.1

59. Enoyl-[acyl-carrier-protein] reductase (NADPH) (n-C14:0), EC 2.3.1.86
   H+ + NADPH + Trans-Tetradec-2-enoyl-[acyl-carrier protein] => Myristoyl-ACP (n-C14:0ACP) + NADP+  (cytosol)
   Genes: WP_040253720.1

60. Enoyl-[acyl-carrier-protein] reductase (NADPH) (n-C12:0), EC 2.3.1.86
   H+ + NADPH + Trans-Dodec-2-enoyl-[acyl-carrier protein] => Dodecanoyl-ACP (n-C12:0ACP) + NADP+  (cytosol)
   Genes: WP_040253720.1

61. Enoyl-[acyl-carrier-protein] reductase (NADPH) (n-C10:0), EC 2.3.1.86
   H+ + NADPH + Trans-Dec-2-enoyl-[acyl-carrier protein] => Decanoyl-ACP (n-C10:0ACP) + NADP+  (cytosol)
   Genes: WP_040253720.1

62. Trans-2-decenoyl-ACP isomerase
   Trans-Dec-2-enoyl-[acyl-carrier protein] <=> Cis-dec-3-enoyl-[acyl-carrier protein] (n-C10:1)  (cytosol)
   Genes: WP_040252713.1

63. 3-oxoacyl-[acyl-carrier-protein] synthase (n-C12:1), EC 2.3.1.41
   Cis-dec-3-enoyl-[acyl-carrier protein] (n-C10:1) + H+ + Malonyl-[acyl-carrier protein] => 3-oxo-cis-dodec-5-enoyl-[acyl-carrier protein] + Acyl carrier protein + CO2  (cytosol)
   Genes: WP_040251711.1 or WP_040252663.1 or WP_040252712.1 or WP_040253335.1

64. 3-oxoacyl-[acyl-carrier-protein] reductase (n-C12:1), EC 1.1.1.100
   3-oxo-cis-dodec-5-enoyl-[acyl-carrier protein] + H+ + NADPH => (R)-3-hydroxy-cis-dodec-5-enoyl-[acyl-carrier protein] + NADP+  (cytosol)
   Genes: WP_040249081.1 or WP_040249734.1 or WP_040253811.1

65. 3-hydroxyacyl-[acyl-carrier-protein] dehydratase (n-C12:1), EC 4.2.1.61
   (R)-3-hydroxy-cis-dodec-5-enoyl-[acyl-carrier protein] => H2O + Trans-3-cis-5-dodecenoyl-[acyl-carrier protein]  (cytosol)
   Genes: WP_040252713.1

66. Enoyl-[acyl-carrier-protein] reductase (NADH) (n-C12:1), EC 1.3.1.9
   H+ + NADH + Trans-3-cis-5-dodecenoyl-[acyl-carrier protein] => Cis-dodec-5-enoyl-[acyl-carrier protein] (n-C12:1) + NAD+  (cytosol)
   Genes: WP_040251296.1 or WP_040253720.1

67. 3-oxoacyl-[acyl-carrier-protein] synthase (n-C14:1), EC 2.3.1.41
   Cis-dodec-5-enoyl-[acyl-carrier protein] (n-C12:1) + H+ + Malonyl-[acyl-carrier protein] => 3-oxo-cis-myristol-7-eoyl-[acyl-carrier protein] + Acyl carrier protein + CO2  (cytosol)
   Genes: WP_040251711.1 or WP_040252663.1 or WP_040252712.1 or WP_040253335.1

68. 3-oxoacyl-[acyl-carrier-protein] reductase (n-C14:1), EC 1.1.1.100
   3-oxo-cis-myristol-7-eoyl-[acyl-carrier protein] + H+ + NADPH => (R)-3-hydroxy-cis-myristol-7-eoyl-[acyl-carrier protein] + NADP+  (cytosol)
   Genes: WP_040249081.1 or WP_040249734.1 or WP_040253811.1

69. 3-hydroxyacyl-[acyl-carrier-protein] dehydratase (n-C14:1), EC 4.2.1.61
   (R)-3-hydroxy-cis-myristol-7-eoyl-[acyl-carrier protein] => H2O + Trans-3-cis-7-myristoleoyl-[acyl-carrier protein]  (cytosol)
   Genes: WP_040252713.1

70. Enoyl-[acyl-carrier-protein] reductase (NADH) (n-C14:1), EC 1.3.1.9
   H+ + NADH + Trans-3-cis-7-myristoleoyl-[acyl-carrier protein] => NAD+ + Cis-tetradec-7-enoyl-[acyl-carrier protein] (n-C14:1)  (cytosol)
   Genes: WP_040251296.1 or WP_040253720.1

71. Enoyl-[acyl-carrier-protein] reductase (NADPH) (n-C14:1), EC 1.3.1.10
   H+ + NADPH + Trans-3-cis-7-myristoleoyl-[acyl-carrier protein] => NADP+ + Cis-tetradec-7-enoyl-[acyl-carrier protein] (n-C14:1)  (cytosol)
   Genes: WP_040253720.1

72. Enoyl-[acyl-carrier-protein] reductase (NADPH) (n-C12:1), EC 1.3.1.10
   H+ + NADPH + Trans-3-cis-5-dodecenoyl-[acyl-carrier protein] => Cis-dodec-5-enoyl-[acyl-carrier protein] (n-C12:1) + NADP+  (cytosol)
   Genes: WP_040253720.1

73. Enoyl-[acyl-carrier-protein] reductase (NADPH) (n-C8:0), EC 2.3.1.86
   H+ + NADPH + Trans-Oct-2-enoyl-[acyl-carrier protein] => NADP+ + Octanoyl-ACP (n-C8:0ACP)  (cytosol)
   Genes: WP_040253720.1

74. Enoyl-[acyl-carrier-protein] reductase (NADPH) (n-C6:0), EC 2.3.1.86
   H+ + NADPH + Trans-Hex-2-enoyl-[acyl-carrier protein] => Hexanoyl-ACP (n-C6:0ACP) + NADP+  (cytosol)
   Genes: WP_040253720.1

75. Enoyl-[acyl-carrier-protein] reductase (NADPH) (n-C4:0), EC 2.3.1.86
   But-2-enoyl-[acyl-carrier protein] + H+ + NADPH => Butyryl-ACP (n-C4:0ACP) + NADP+  (cytosol)
   Genes: WP_040253720.1

76. D-alanine-D-alanine ligase (reversible), EC 6.3.2.4
   2 D-Alanine + ATP <=> ADP + D-Alanyl-D-alanine + H+ + Phosphate  (cytosol)
   Genes: WP_040251745.1

77. UDP-N-acetylmuramoyl-L-alanyl-D-glutamyl-meso-2,6-diaminopimeloyl-D-alanyl-D-alanine synthetase, EC 6.3.2.10
   D-Alanyl-D-alanine + ATP + UDP-N-acetylmuramoyl-L-alanyl-D-gamma-glutamyl-meso-2,6-diaminopimelate => ADP + H+ + Phosphate + UDP-N-acetylmuramoyl-L-alanyl-D-glutamyl-meso-2,6-diaminopimeloyl-D-alanyl-D-alanine  (cytosol)
   Genes: WP_040251850.1

78. Phospho-N-acetylmuramoyl-pentapeptide-transferase (meso-2,6-diaminopimelate), EC 2.7.8.13
   Undecaprenyl phosphate + UDP-N-acetylmuramoyl-L-alanyl-D-glutamyl-meso-2,6-diaminopimeloyl-D-alanyl-D-alanine => Undecaprenyl-diphospho-N-acetylmuramoyl-L-alanyl-D-glutamyl-meso-2,6-diaminopimeloyl-D-alanyl-D-alanine + UMP  (cytosol)
   Genes: WP_040247570.1

79. UDP-N-acetylglucosamine-N-acetylmuramyl-(pentapeptide)pyrophosphoryl-undecaprenol N-acetylglucosamine transferase, EC 2.4.1.227
   UDP-N-acetyl-D-glucosamine + Undecaprenyl-diphospho-N-acetylmuramoyl-L-alanyl-D-glutamyl-meso-2,6-diaminopimeloyl-D-alanyl-D-alanine => H+ + Undecaprenyl-diphospho-N-acetylmuramoyl-(N-acetylglucosamine)-L-ala-D-glu-meso-2,6-diaminopimeloyl-D-ala-D-ala + UDP  (cytosol)
   Genes: WP_040247579.1

80. Fatty-acid-CoA thioesterase (decanoate), EC 3.1.2.2
   Decanoyl-CoA (n-C10:0CoA) + H2O => CoA + Decanoate (n-C10:0) + H+  (cytosol)
   Genes: WP_040247362.1

81. Fatty-acid-CoA thioesterase (dodecanoate), EC 3.1.2.2
   Dodecanoyl-CoA (n-C12:0CoA) + H2O => CoA + Dodecanoate (n-C12:0) + H+  (cytosol)
   Genes: WP_040247362.1

82. Fatty-acid-CoA thioesterase (tetradecanoate), EC 3.1.2.2
   H2O + Tetradecanoyl-CoA (n-C14:0CoA) => CoA + H+ + Tetradecanoate (n-C14:0)  (cytosol)
   Genes: WP_040247362.1 or WP_040252986.1

83. Fatty-acid-CoA thioesterase (hexadecanoate), EC 3.1.2.22
   H2O + Palmitoyl-CoA (n-C16:0CoA) => CoA + H+ + Hexadecanoate (n-C16:0)  (cytosol)
   Genes: WP_040247362.1 or WP_040252986.1

84. Fatty-acid-CoA thioesterase (octadecanoate), EC 3.1.2.2
   H2O + Stearoyl-CoA (n-C18:0CoA) => CoA + H+ + Octadecanoate (n-C18:0)  (cytosol)
   Genes: WP_040247362.1

85. Fatty-acid-CoA thioesterase (octanoate)
   H2O + Octanoyl-CoA (n-C8:0CoA) => CoA + H+ + Octanoate (n-C8:0)  (cytosol)
   Genes: WP_040247362.1

86. Fatty-acid-CoA ligase (tetradecenoate transport via vectoral Co-A coupling)
   ATP [cytosol] + CoA [cytosol] + H+ [periplasm] + Tetradecenoate (n-C14:1) [periplasm] => AMP [cytosol] + H+ [cytosol] + Diphosphate [cytosol] + Tetradecenoyl-CoA (n-C14:1CoA) [cytosol]

87. Fatty-acid-CoA thioesterase (tetradecenoate)
   H2O + Tetradecenoyl-CoA (n-C14:1CoA) => CoA + H+ + Tetradecenoate (n-C14:1)  (cytosol)
   Genes: WP_040247362.1

88. Fatty-acid-CoA ligase (hexadecenoate transport via vectoral Co-A coupling)
   ATP [cytosol] + CoA [cytosol] + H+ [periplasm] + Hexadecenoate (n-C16:1) [periplasm] => AMP [cytosol] + H+ [cytosol] + Hexadecenoyl-CoA (n-C16:1CoA) [cytosol] + Diphosphate [cytosol]

89. Fatty-acid-CoA thioesterase (hexadecenoate)
   H2O + Hexadecenoyl-CoA (n-C16:1CoA) => CoA + H+ + Hexadecenoate (n-C16:1)  (cytosol)
   Genes: WP_040247362.1 or WP_040252986.1

90. Fatty-acid-CoA ligase (octadecenoate transport via vectoral Co-A coupling)
   ATP [cytosol] + CoA [cytosol] + H+ [periplasm] + Octadecenoate (n-C18:1) [periplasm] => AMP [cytosol] + H+ [cytosol] + Octadecenoyl-CoA (n-C18:1CoA) [cytosol] + Diphosphate [cytosol]

91. Fatty-acid-CoA thioesterase (octadecenoate)
   H2O + Octadecenoyl-CoA (n-C18:1CoA) => CoA + H+ + Octadecenoate (n-C18:1)  (cytosol)
   Genes: WP_040247362.1

92. Fatty-acid-CoA ligase (hexanoate transport via vectoral Co-A coupling)
   ATP [cytosol] + CoA [cytosol] + H+ [periplasm] + Hexanoate (n-C6:0) [periplasm] => AMP [cytosol] + H+ [cytosol] + Hexanoyl-CoA (n-C6:0CoA) [cytosol] + Diphosphate [cytosol]

93. Fatty-acid-CoA thioesterase (hexanoate)
   H2O + Hexanoyl-CoA (n-C6:0CoA) => CoA + H+ + Hexanoate (n-C6:0)  (cytosol)
   Genes: WP_040247362.1

94. Glucosamine-1-phosphate N-acetyltransferase, EC 2.3.1.157
   Acetyl-CoA + D-Glucosamine 1-phosphate => N-Acetyl-D-glucosamine 1-phosphate + CoA + H+  (cytosol)
   Genes: WP_040253496.1

95. UDP-N-acetylglucosamine diphosphorylase, EC 2.7.7.23
   N-Acetyl-D-glucosamine 1-phosphate + H+ + UTP => Diphosphate + UDP-N-acetyl-D-glucosamine  (cytosol)
   Genes: WP_040253496.1

96. UDP-N-acetylglucosamine 1-carboxyvinyltransferase, EC 2.5.1.7
   Phosphoenolpyruvate + UDP-N-acetyl-D-glucosamine => Phosphate + UDP-N-acetyl-3-O-(1-carboxyvinyl)-D-glucosamine  (cytosol)
   Genes: WP_040253626.1

97. UDP-N-acetylenolpyruvoylglucosamine reductase, EC 1.3.1.98
   H+ + NADPH + UDP-N-acetyl-3-O-(1-carboxyvinyl)-D-glucosamine => NADP+ + UDP-N-acetylmuramate  (cytosol)
   Genes: WP_040248363.1

98. UDP-N-acetylmuramoyl-L-alanine synthetase, EC 6.3.2.8
   L-Alanine + ATP + UDP-N-acetylmuramate => ADP + H+ + Phosphate + UDP-N-acetylmuramoyl-L-alanine  (cytosol)
   Genes: WP_040247582.1 or WP_040248460.1

99. UDP-N-acetylmuramoyl-L-alanyl-D-glutamate synthetase, EC 6.3.2.9
   ATP + D-Glutamate + UDP-N-acetylmuramoyl-L-alanine => ADP + H+ + Phosphate + UDP-N-acetylmuramoyl-L-alanyl-D-glutamate  (cytosol)
   Genes: WP_040247573.1

100. UDP-N-acetylmuramoyl-L-alanyl-D-glutamyl-meso-2,6-diaminopimelate synthetase, EC 6.3.2.13
   Meso-2,6-Diaminoheptanedioate + ATP + UDP-N-acetylmuramoyl-L-alanyl-D-glutamate => ADP + H+ + Phosphate + UDP-N-acetylmuramoyl-L-alanyl-D-gamma-glutamyl-meso-2,6-diaminopimelate  (cytosol)
   Genes: WP_040247569.1

101. Alpha-D-glucose cytidylyltransferase, EC 2.7.7.33
   CTP + D-Glucose 1-phosphate + H+ <=> Diphosphate + CDP-glucose  (cytosol)

102. CDP glucose 4 6 dehydratase, EC 4.2.1.45
   CDP-glucose => H2O + CDP-4-dehydro-6-deoxy-D-glucose  (cytosol)

103. CDP 4 dehydro 6 deoxyglucose reductase
   H+ + NADH + CDP-4-dehydro-6-deoxy-D-glucose => H2O + NAD+ + CDP-4-dehydro-3-6-dideoxy-D-glucose  (cytosol)

104. CDP abequose synthase
   H+ + NADH + CDP-4-dehydro-3-6-dideoxy-D-glucose => NAD+ + CDP-abequose  (cytosol)

105. Glucose-1-phosphate thymidylyltransferase, EC 2.7.7.24
   DTTP + D-Glucose 1-phosphate + H+ => DTDPglucose + Diphosphate  (cytosol)
   Genes: WP_040251236.1 or WP_040252869.1

106. DTDPglucose 4,6-dehydratase, EC 4.2.1.46
   DTDPglucose => DTDP-4-dehydro-6-deoxy-D-glucose + H2O  (cytosol)
   Genes: WP_040251234.1 or WP_040253049.1 or WP_040254519.1

107. DTDP-4-dehydrorhamnose 3,5-epimerase, EC 5.1.3.13
   DTDP-4-dehydro-6-deoxy-D-glucose => DTDP-4-dehydro-6-deoxy-L-mannose  (cytosol)
   Genes: WP_040252871.1

108. DTDP-4-dehydrorhamnose reductase, EC 1.1.1.133
   DTDP-4-dehydro-6-deoxy-L-mannose + H+ + NADPH => DTDP-L-rhamnose + NADP+  (cytosol)
   Genes: WP_040252873.1

109. UTP-glucose-1-phosphate uridylyltransferase (irreversible), EC 2.7.7.9
   D-Glucose 1-phosphate + H+ + UTP => Diphosphate + UDPglucose  (cytosol)
   Genes: WP_040252978.1

110. UDPglucose 6-dehydrogenase, EC 1.1.1.22
   H2O + 2 NAD+ + UDPglucose => 3 H+ + 2 NADH + UDP-D-glucuronate  (cytosol)
   Genes: WP_040252909.1

111. Glutamine-fructose-6-phosphate transaminase, EC 2.6.1.16
   D-Fructose 6-phosphate + L-Glutamine => D-Glucosamine 6-phosphate + L-Glutamate  (cytosol)
   Genes: WP_040246940.1

112. Phosphoglucosamine mutase, EC 5.4.2.10
   D-Glucosamine 1-phosphate <=> D-Glucosamine 6-phosphate  (cytosol)

113. Glutamate racemase, EC 5.1.1.3
   D-Glutamate <=> L-Glutamate  (cytosol)
   Genes: WP_040254076.1

114. O-antigen Acetyl-Transferase
   Acetyl-CoA + Undecaprenyl diphosphate galactose-rhamnose-mannose-abequose => CoA + Undecaprenyl diphosphate galactose-rhamnose-mannose-abequose-acetyl  (cytosol)

115. Undecaprenyl-diphosphatase
   H2O + Undecaprenyl diphosphate => H+ + Phosphate + Undecaprenyl phosphate  (cytosol)
   Genes: WP_040247084.1

116. Undecaprenyl phosphate 4-amino-4-deoxy L-arabinose synthase
   Undecaprenyl phosphate + Uridine 5''-diphospho-{beta}-4-deoxy-4-amino-L-arabinose => Undecaprenyl phosphate-4-amino-4-deoxy-L-arabinose + UDP  (cytosol)
   Genes: WP_040253491.1

117. Undecaprenyl-diphosphatase (periplasm)
   H2O + Undecaprenyl diphosphate => H+ + Phosphate + Undecaprenyl phosphate  (extracellular space)
   Genes: WP_040247084.1

118. GDP-mannose phyrophosphatase, EC 3.6.1.21
   GDP-D-mannose + H2O => GMP + 2 H+ + D-Mannose 1-phosphate  (cytosol)
   Genes: WP_040249781.1

119. Mannose-1-phosphate guanylyltransferase (GDP), EC 2.7.7.22
   GDP + H+ + D-Mannose 1-phosphate => GDP-D-mannose + Phosphate  (cytosol)
   Genes: WP_040252028.1

Genes: WP_040252713.1, WP_040249081.1, WP_040249734.1, WP_040253811.1, WP_040251711.1, WP_040252663.1, WP_040252712.1, WP_040253335.1, WP_040251745.1, WP_040251296.1, WP_040253720.1, WP_040249576.1, WP_040247362.1, WP_040252986.1, WP_040253496.1, WP_040251236.1, WP_040252869.1, WP_040252978.1, WP_040249781.1, WP_040246940.1, WP_040254076.1, WP_040252028.1, WP_040247570.1, WP_040252871.1, WP_040252873.1, WP_040251234.1, WP_040253049.1, WP_040254519.1, WP_040247569.1, WP_040253626.1, WP_040247579.1, WP_040247573.1, WP_040247582.1, WP_040248460.1, WP_040248363.1, WP_040247084.1, WP_040252909.1, WP_040251850.1, WP_040253491.1